Znf329
Organism: Mus musculus (translated from human by orthology)
Evidence: text mining, prediction, high-throughput screens or automatic expansion of pathway diagrams; not curated as such by hand
Identifier: Q6GQR8
Protein name: Zinc finger protein 329

Text-mined or predicted regulation:
1. Transcription factors without a cited paper, each regulates transcription of Znf329: Ctcf [ARACNe-GTEx, HOCOMOCO, JASPAR, PAZAR, DoRothEA confidence B]; E2f4, Ets1, Hnf4a, Stat1, Tfap2c [PAZAR, DoRothEA confidence D]; Foxp1 [HOCOMOCO, PAZAR, DoRothEA confidence C]; Hmgn3, Nrf1 [ReMap, DoRothEA confidence D]